Pathway: Lysine degradation - Desulfitobacterium dichloroeliminans
KEGG pathway ddl00310
Organism: Desulfitobacterium dichloroeliminans (Prokaryotes > Bacteria > Clostridia > Desulfitobacterium)
Projected from a reference pathway through KEGG orthologs, so not all of it need apply to this organism.
Class: Metabolism > Amino acid metabolism

Reactions
Acetoacetyl-CoA => Acetyl-CoA. 2 Acetyl-CoA <=> CoA + Acetoacetyl-CoA (R00238, EC 2.3.1.9). Catalysed by acetyl-CoA C-acetyltransferase: Desdi_1975, Desdi_2706, Desdi_2710, Desdi_3432.
L-Lysine <=> D-Lysine (R00460, EC 5.1.1.10). Catalysed by amino-acid racemase: Desdi_0820.
Enzyme N6-(dihydrolipoyl)lysine => Enzyme N6-(lipoyl)lysine. Enzyme N6-(dihydrolipoyl)lysine + NAD+ <=> Enzyme N6-(lipoyl)lysine + NADH + H+ (R07618, EC 1.8.1.4). Catalysed by dihydrolipoyl dehydrogenase: Desdi_2817.
D-Lysine <=> 6-Amino-2-oxohexanoate. D-Lysine + 2-Oxo acid <=> 6-Amino-2-oxohexanoate + D-Amino acid (R02851, EC 2.6.1.21). Catalysed by D-alanine transaminase: Desdi_3140.
4-Trimethylammoniobutanal => 4-Trimethylammoniobutanoate. 4-Trimethylammoniobutanal + NAD+ + H2O <=> 4-Trimethylammoniobutanoate + NADH + H+ (R03283, EC 1.2.1.3). Catalysed by aldehyde dehydrogenase (NAD+): Desdi_0680.
